Glycogen biosynthesis in Pseudomonas poae

Class: Glycan biosynthesis. Proteins placed by automatic annotation (unreviewed entries).

Member: starch synthase (EC 2.4.1.21). Genes: glgA (CQZ99_26170, A0A2S9E8X8)
  [(1->4)-alpha-D-glucosyl](n) + ADP-alpha-D-glucose = [(1->4)-alpha-D-glucosyl](n+1) + ADP + H(+) [RHEA:18189]
Other members. Genes: glgB (CQZ99_23375, A0A2S9EBR0)
